# Non-homologous end-joining - Archaeoglobus fulgidus DSM 8774
KEGG pathway afg03450
Organism: Archaeoglobus fulgidus DSM 8774 (Prokaryotes > Archaea > Methanobacteriota > Archaeoglobus)
Genes are placed on KEGG's reference pathway by orthology. The organism may not use every step.
Class: Genetic Information Processing > Replication and repair

## Genes
- AFULGI_00019770: Ku protein, prokaryotic [K10979]
- AFULGI_00019760: DNA polymerase LigD, ligase domain protein [K01971; EC 6.5.1.1]
- AFULGI_00002560: flap structure-specific endonuclease [K04799; EC 3.1.-.-]
